One subsystem of EMBL GEMs Nocardia lijiangensis NBRC 108240, a genome-scale metabolic model of Nocardia lijiangensis NBRC 108240: 3 reactions and 3 genes.
The model file names no subsystems; reactions are grouped by the subsystem or pathway that their identifiers have in BiGG, VMH, KEGG or MetaCyc, so a group may be only a fragment of its pathway.

reaction | equation | compartment | EC | gene rule | PMID
Amidase | H2O + Acetamide → Acetate + Ammonium | cytosol | 3.5.1.4 | WP_067841680.1 | -
Choline dehydrogenase | Choline + NAD+ → Betaine aldehyde + H+ + NADH | cytosol | 1.1.1.1 | WP_067834217.1 or WP_067835235.1 | -
NH4OH dissociation | H+ + Ammonium hydroxide ⇌ H2O + Ammonium | cytosol | - | - | -

Genes: WP_067841680.1, WP_067834217.1, WP_067835235.1

Subsystem: Other Amino Acid Metabolism